Glycerophospholipid metabolism in Metallosphaera cuprina Ar-4

Class: Membrane lipid metabolism. Proteins placed by automatic annotation (unreviewed entries).

Member: geranylgeranylglycerol-phosphate geranylgeranyltransferase (EC 2.5.1.42). Genes: Mcup_0351 (F4FZN0)
  sn-3-O-(geranylgeranyl)glycerol 1-phosphate + (2E,6E,10E)-geranylgeranyl diphosphate = 2,3-bis-O-(geranylgeranyl)-sn-glycerol 1-phosphate + diphosphate [RHEA:18109]
Member: sn-glycerol-1-phosphate dehydrogenase (EC 1.1.1.261). Genes: egsA (Mcup_2002, F4G227)
  sn-glycerol 1-phosphate + NADP(+) = dihydroxyacetone phosphate + NADPH + H(+) [RHEA:21416]
  sn-glycerol 1-phosphate + NAD(+) = dihydroxyacetone phosphate + NADH + H(+) [RHEA:21412]
Member: phosphoglycerol geranylgeranyltransferase (EC 2.5.1.41). Genes: Mcup_2034 (F4G258)
  sn-glycerol 1-phosphate + (2E,6E,10E)-geranylgeranyl diphosphate = sn-3-O-(geranylgeranyl)glycerol 1-phosphate + diphosphate [RHEA:23404]
Member: CDP-2,3-bis-(O-geranylgeranyl)-sn-glycerol synthase (EC 2.7.7.67). Genes: carS (Mcup_0242, F4FYW1)
  2,3-bis-O-(geranylgeranyl)-sn-glycerol 1-phosphate + CTP + H(+) = CDP-2,3-bis-O-(geranylgeranyl)-sn-glycerol + diphosphate [RHEA:25690]
